Organism: Oryza brachyantha
Source: MapMan bin assignment (PLAZA 5.0)

Genes assigned to this bin (1):
- OB09G17760

MapMan bin: RNA biosynthesis > RNA polymerase II-dependent transcription > transcription co-activation > TAF module shared with SAGA/TFIId complexes > component TAF10
Identifier: 15.3.4.1.4
Parent bin: RNA biosynthesis > RNA polymerase II-dependent transcription > transcription co-activation > TAF module shared with SAGA/TFIId complexes
